LPS core biosynthesis in Pontivivens insulae

Class: Bacterial outer membrane biogenesis. Proteins placed by automatic annotation (unreviewed entries).

Member: lipid IVA 3-deoxy-D-manno-octulosonic acid transferase (EC 2.4.99.12). Genes: waaA (POI8812_03037, A0A2R8AF46)
  lipid IVA (E. coli) + CMP-3-deoxy-beta-D-manno-octulosonate = alpha-Kdo-(2->6)-lipid IVA (E. coli) + CMP + H(+) [RHEA:28066]
